A KEGG organism pathway
Organism: Paraburkholderia dioscoreae (Prokaryotes > Bacteria > Betaproteobacteria > Paraburkholderia)
Projected from a reference pathway through KEGG orthologs, so not all of it need apply to this organism.

## Genes
* ku (PDMSB3_1965): Non-homologous end joining protein Ku [K10979]
* ligD (PDMSB3_1966): 3'-phosphoesterase / DNA ligase D / DNA repair polymerase [K01971; EC 6.5.1.1]

This pathway is Non-homologous end-joining - Paraburkholderia dioscoreae.
KEGG pathway pdio03450
Class: Genetic Information Processing > Replication and repair
